EMBL GEMs Lactobacillus uvarum DSM 19971: Citric Acid Cycle
Organism: Lactobacillus uvarum DSM 19971
7 reactions and 7 genes.
The model file names no subsystems; reactions are grouped by the subsystem or pathway that their identifiers have in BiGG, VMH, KEGG or MetaCyc, so a group may be only a fragment of its pathway.

- Fumarate + H2O <-> L-Malate in the cytosol. Fumarase (EC 4.2.1.2), encoded by WP_057737030.1.
- L-Malate + NAD+ <-> H+ + NADH + Oxaloacetate in the cytosol. Malate dehydrogenase (EC 1.1.1.37), encoded by WP_057737935.1 or WP_057738592.1.
- Acetyl-CoA + H2O + Oxaloacetate -> Citrate + CoA + H+ in the cytosol. Citrate synthase (EC 2.3.3.3), encoded by WP_057736263.1.
- Citrate <-> Isocitrate in the cytosol. Aconitase (EC 4.2.1.3), encoded by WP_057736264.1.
- Isocitrate + NADP+ <-> 2-Oxoglutarate + CO2 + NADPH in the cytosol. Isocitrate dehydrogenase (NADP) (EC 1.1.1.42), encoded by WP_057736262.1.
- 2-Oxoglutarate + H+ -> CO2 + Succinic semialdehyde in the cytosol. 2 oxoglutarate decarboxylase (EC 4.1.1.71), encoded by WP_057736837.1.
- ATP + CoA + Succinate <-> ADP + Phosphate + Succinyl-CoA in the cytosol. Succinyl-CoA synthetase (ADP-forming) (EC 6.2.1.5), no gene assigned.

Genes: WP_057736264.1, WP_057736263.1, WP_057737030.1, WP_057736262.1, WP_057737935.1, WP_057738592.1, WP_057736837.1